Organism: Vitrella brassicaformis. Proteins placed by automatic annotation (unreviewed entries).

Member: glutamate synthase (NADH) (EC 1.4.1.14). Genes: Vbra_16198 (A0A0G4FTT1), Vbra_6014 (A0A0G4FXY8)
  2 L-glutamate + NAD(+) = L-glutamine + 2-oxoglutarate + NADH + H(+) [RHEA:13753]

Pathway: nitrogen metabolism (energy metabolism) in Vitrella brassicaformis.
